Chorismate biosynthesis in Micromonospora costi

Class: Metabolic intermediate biosynthesis. Proteins placed by automatic annotation (unreviewed entries).

Sub-pathway: chorismate from D-erythrose 4-phosphate and phosphoenolpyruvate
Step 1 of 7: 3-deoxy-7-phosphoheptulonate synthase (EC 2.5.1.54). Genes: D7193_17000 (A0A3B0A2M2), D7193_14065 (A0A3B0A540)
  D-erythrose 4-phosphate + phosphoenolpyruvate + H2O = 7-phospho-2-dehydro-3-deoxy-D-arabino-heptonate + phosphate [RHEA:14717]
Step 2 of 7: 3-dehydroquinate synthase (EC 4.2.3.4). Genes: aroB (D7193_00480, A0A3B0A9S0)
  7-phospho-2-dehydro-3-deoxy-D-arabino-heptonate = 3-dehydroquinate + phosphate [RHEA:21968]
Step 3 of 7: 3-dehydroquinate dehydratase (EC 4.2.1.10). Genes: aroQ (D7193_00475, A0A3B0A9F5)
  3-dehydroquinate = 3-dehydroshikimate + H2O [RHEA:21096]
Step 5 of 7: shikimate kinase (EC 2.7.1.71). Genes: aroK (D7193_00485, A0A3B0A8E9)
  shikimate + ATP = 3-phosphoshikimate + ADP + H(+) [RHEA:13121]
Step 6 of 7: 3-phosphoshikimate 1-carboxyvinyltransferase (EC 2.5.1.19). Genes: aroA (D7193_26955, A0A3A9ZYY5), aroA (D7193_18050, A0A3B0A080)
  3-phosphoshikimate + phosphoenolpyruvate = 5-O-(1-carboxyvinyl)-3-phosphoshikimate + phosphate [RHEA:21256]
Step 7 of 7: chorismate synthase (EC 4.2.3.5). Genes: aroC (D7193_00490, A0A3B0ABZ5)
  5-O-(1-carboxyvinyl)-3-phosphoshikimate = chorismate + phosphate [RHEA:21020]
